Corynebacterium pseudotuberculosis 38

Carbohydrate-active enzymes of this genome, by CAZy family (locus or protein name [GenBank protein]).
Taxonomy ID: 1719
Lineage: cellular organisms; Bacteria; Bacillati; Actinomycetota; Actinomycetes; Mycobacteriales; Corynebacteriaceae; Corynebacterium
Glycoside Hydrolases (GH) in 16 proteins; GlycosylTransferases (GT) in 26 proteins; Carbohydrate Esterases (CE) in 5 proteins; Carbohydrate-Binding Modules (CBM) in 3 proteins

GH3 (1): A4R66_10000 [APB19895.1]
GH13 (2): A4R66_00275 [APB18202.1]; A4R66_04600 [APB18971.1]
GH18 (1): A4R66_09800 [APB19856.1]
GH25 (1): A4R66_00370 [APB20048.1]
GH33 (1): A4R66_02280 [APB18553.1]
GH76 (1): A4R66_09635 [APB19829.1]
GH77 (1): A4R66_07905 [APB19541.1]
GH183 (1): A4R66_01275 [APB18374.1]
GHnc (4): A4R66_03720 [APB18810.1]; A4R66_03875 [APB18838.1]; A4R66_03295 [APB18732.1]; A4R66_03390 [APB18749.1]
GT2 (4): A4R66_02840 [APB18654.1]; A4R66_10130 [APB19919.1]; A4R66_05405 [APB19104.1]; A4R66_00590 [APB18259.1]
GT4 (6): A4R66_06230 [APB19250.1]; A4R66_01565 [APB18427.1]; A4R66_04255 [APB18906.1]; A4R66_10025 [APB19900.1]; A4R66_01770 (fragment) [APB18464.1]; A4R66_07395 [APB19458.1]
GT20 (1): A4R66_09105 [APB19736.1]
GT28 (1): A4R66_07280 [APB19435.1]
GT35 (1): A4R66_07050 [APB19393.1]
GT39 (1): A4R66_03690 [APB18804.1]
GT51 (2): A4R66_01295 [APB18377.1]; A4R66_10500 [APB19982.1]
GT53 (1): A4R66_00545 [APB18250.1]
GT81 (1): A4R66_04230 [APB18902.1]
GT85 (1): A4R66_00550 [APB18251.1]
GT87 (3): A4R66_10335 [APB19956.1]; A4R66_10105 [APB19914.1]; A4R66_09420 [APB19791.1]
GT89 (1): A4R66_10115 [APB19916.1]
GT119 (2): A4R66_07285 [APB19436.1]; A4R66_00210 [APB18193.1]
GTnc (1): A4R66_06295 [APB19259.1]
CE1 (2): A4R66_10100 [APB19913.1]; A4R66_10110 [APB19915.1]
CE9 (1): A4R66_10610 [APB20001.1]
CE14 (2): A4R66_03930 [APB18847.1]; A4R66_04165 [APB18890.1]
CBM48+GH13 (3): A4R66_07150 [APB19412.1]; A4R66_04595 [APB18970.1]; A4R66_03825 [APB20088.1]